Polypeptide chain elongation in Saccharopolyspora rectivirgula

Class: Protein biosynthesis. Proteins placed by automatic annotation (unreviewed entries).

Other members. Genes: efp (GU90_08405, A0A073AZP6)
